Valine, leucine, and isoleucine metabolism in Bradyrhizobium erythrophlei MT12
Subsystem of EMBL GEMs Bradyrhizobium erythrophlei MT12, a genome-scale metabolic model of Bradyrhizobium erythrophlei MT12. It holds 18 reactions and 24 genes.
The model file names no subsystems; reactions are grouped by the subsystem or pathway that their identifiers have in BiGG, VMH, KEGG or MetaCyc, so a group may be only a fragment of its pathway.

reaction | equation | compartment | EC | gene rule | PMID
3HBCOAHL: 3-hydroxyisobutyryl-CoA hydrolase | H2O + (S)-3-Hydroxyisobutyryl-CoA → CoA + H+ + 3-Hydroxy-2-methylpropanoate | cytosol | 3.1.2.4 | WP_092124459.1 | -
HIBDkt: 3-hydroxyisobutyrate dehydrogenase | NAD+ + 3-Hydroxy-2-methylpropanoate → H+ + NADH + (S)-Methylmalonate semialdehyde | cytosol | 1.1.1.35 | WP_092113148.1 or WP_092113752.1 | -
ACLS: Acetolactate synthase | H+ + 2 Pyruvate → (S)-2-Acetolactate + CO2 | cytosol | 2.2.1.6 | WP_016841057.1 and WP_092115847.1 | -
KARA1: Ketol-acid reductoisomerase (2,3-dihydroxy-3-methylbutanoate) | (R)-2,3-Dihydroxy-3-methylbutanoate + NADP+ ⇌ (S)-2-Acetolactate + H+ + NADPH | cytosol | 1.1.1.86 | WP_028342350.1 | -
ACOADH2: Acyl CoA dehydrogenase  isobutyryl CoA | O2 + 2 Isobutyryl-CoA → 2 H2O + 2 2-Methylprop-2-enoyl-CoA | cytosol | 1.3.99.2 | WP_092124864.1 or WP_092125563.1 | -
DHAD1: Dihydroxy-acid dehydratase (2,3-dihydroxy-3-methylbutanoate) | (R)-2,3-Dihydroxy-3-methylbutanoate → 3-Methyl-2-oxobutanoate + H2O | cytosol | 4.2.1.9 | WP_092113964.1 or WP_092121323.1 or WP_092124965.1 or WP_092125296.1 or WP_092126465.1 | -
IPPS: 2-isopropylmalate synthase | 3-Methyl-2-oxobutanoate + Acetyl-CoA + H2O → 3-Carboxy-3-hydroxy-4-methylpentanoate + CoA + H+ | cytosol | 2.3.3.13 | WP_092115802.1 or WP_092127214.1 | -
IPPMIb: 2-isopropylmalate hydratase | 2-Isopropylmaleate + H2O ⇌ 3-Carboxy-3-hydroxy-4-methylpentanoate | cytosol | 4.2.1.33 | WP_092121497.1 or (WP_092121464.1 and WP_092121497.1) | -
VALTA: Valine transaminase | 2-Oxoglutarate + L-Valine ⇌ 3-Methyl-2-oxobutanoate + L-Glutamate | cytosol | 2.6.1.6 | WP_092124109.1 | -
ILETA: Isoleucine transaminase | 2-Oxoglutarate + L-Isoleucine ⇌ (S)-3-Methyl-2-oxopentanoate + L-Glutamate | cytosol | 2.6.1.42 | WP_092124109.1 | -
LEUTA: Leucine transaminase | 2-Oxoglutarate + L-Leucine ⇌ 4-Methyl-2-oxopentanoate + L-Glutamate | cytosol | 2.6.1.67 | WP_092124109.1 | -
IPMD: 3-isopropylmalate dehydrogenase | 3-Carboxy-2-hydroxy-4-methylpentanoate + NAD+ → 3-Carboxy-4-methyl-2-oxopentanoate + H+ + NADH | cytosol | 1.1.1.85 | WP_092121433.1 or WP_092124438.1 or WP_092124933.1 | -
OMCDC: 2-Oxo-4-methyl-3-carboxypentanoate decarboxylation | 3-Carboxy-4-methyl-2-oxopentanoate + H+ → 4-Methyl-2-oxopentanoate + CO2 | cytosol | 1.1.1.85 | WP_092124933.1 (can also be spontaneous) | -
IPPMIa: 3-isopropylmalate dehydratase | 3-Carboxy-2-hydroxy-4-methylpentanoate ⇌ 2-Isopropylmaleate + H2O | cytosol | 4.2.1.33 | WP_092121497.1 or (WP_092121464.1 and WP_092121497.1) | -
THRD_L: L-threonine deaminase | L-Threonine → 2-Oxobutanoate + Ammonium | cytosol | 4.3.1.19 | WP_092115464.1 or WP_092120486.1 or WP_092125975.1 | -
ACHBS: 2-aceto-2-hydroxybutanoate synthase | 2-Oxobutanoate + H+ + Pyruvate → (S)-2-Aceto-2-hydroxybutanoate + CO2 | cytosol | 2.2.1.6 | WP_016841057.1 and WP_092115847.1 | -
KARA2: Ketol-acid reductoisomerase (2-Acetolactate) | (S)-2-Aceto-2-hydroxybutanoate + H+ + NADPH ⇌ (R)-2,3-Dihydroxy-3-methylpentanoate + NADP+ | cytosol | 1.1.1.86 | WP_028342350.1 | -
DHAD2: Dihydroxy-acid dehydratase (2,3-dihydroxy-3-methylpentanoate) | (R)-2,3-Dihydroxy-3-methylpentanoate → (S)-3-Methyl-2-oxopentanoate + H2O | cytosol | 4.2.1.9 | WP_092113964.1 or WP_092121323.1 or WP_092124965.1 or WP_092125296.1 or WP_092126465.1 | -

Genes: WP_092124459.1, WP_016841057.1, WP_092115847.1, WP_092124864.1, WP_092125563.1, WP_092113964.1, WP_092121323.1, WP_092124965.1, WP_092125296.1, WP_092126465.1, WP_092113148.1, WP_092113752.1, WP_092124109.1, WP_092121433.1, WP_092124438.1, WP_092124933.1, WP_092121497.1, WP_092121464.1, WP_092115802.1, WP_092127214.1, WP_028342350.1, WP_092115464.1, WP_092120486.1, WP_092125975.1